Organism: Salipaludibacillus LMS25, genome GCF_024362805.1 (Bacilli); 2 of 2 orthologous groups of one pathway present.

- AceA, Isocitrate lyase (COG2224; EC 4.1.3.1): MM221_RS08175 (WP_255237699.1, 425 aa)
  D-threo-isocitrate = glyoxylate + succinate
- AceB, Malate synthase (COG2225; EC 2.3.3.9): MM221_RS08170 (WP_255237698.1, 529 aa)
  glyoxylate + acetyl-CoA + H2O = (S)-malate + CoA + H(+)

Pathway or system: TCA cycle, glyoxylate bypass.
